Terpenoid backbone biosynthesis - Thiospirochaeta perfilievii
KEGG pathway sper00900
Organism: Thiospirochaeta perfilievii (Prokaryotes > Bacteria > Spirochaetota > Thiospirochaeta)
Genes are placed on KEGG's reference pathway by orthology. The organism may not use every step.
Class: Metabolism > Metabolism of terpenoids and polyketides

Terpenoids, also known as isoprenoids, are a large class of natural products consisting of isoprene (C5) units. There are two biosynthetic pathways, the mevalonate pathway and the non-mevalonate pathway or the MEP/DOXP pathway, for the terpenoid building blocks: isopentenyl diphosphate (IPP) and dimethylallyl diphosphate (DMAPP). The action of prenyltransferases then generates higher-order building blocks: geranyl diphosphate (GPP), farsenyl diphosphate (FPP), and geranylgeranyl diphosphate (GGPP), which are the precursors of monoterpenoids (C10), sesquiterpenoids (C15), and diterpenoids (C20), respectively. Condensation of these building blocks gives rise to the precursors of sterols (C30) and carotenoids (C40). The MEP/DOXP pathway is absent in higher animals and fungi, but in green plants the MEP/DOXP and mevalonate pathways co-exist in separate cellular compartments. The MEP/DOXP pathway, operating in the plastids, is responsible for the formation of essential oil monoterpenes and linalyl acetate, some sesquiterpenes, diterpenes, and carotenoids and phytol. The mevalonate pathway, operating in the cytosol, gives rise to triterpenes, sterols, and most sesquiterpenes.

## C5 isoprenoid biosynthesis, non-mevalonate pathway (module M00096, complete in this genome)
1. D-Glyceraldehyde 3-phosphate + Pyruvate <=> 1-Deoxy-D-xylulose 5-phosphate. Pyruvate + D-Glyceraldehyde 3-phosphate <=> 1-Deoxy-D-xylulose 5-phosphate + CO2 (R05636, EC 2.2.1.7). Catalysed by 1-deoxy-D-xylulose-5-phosphate synthase: dxs (EW093_14975).
2. 1-Deoxy-D-xylulose 5-phosphate => 2-C-Methyl-D-erythritol 4-phosphate. 2-C-Methyl-D-erythritol 4-phosphate + NADP+ <=> 1-Deoxy-D-xylulose 5-phosphate + NADPH + H+ (R05688, EC 1.1.1.267). Catalysed by 1-deoxy-D-xylulose-5-phosphate reductoisomerase: EW093_16005.
3. 2-C-Methyl-D-erythritol 4-phosphate => 4-(Cytidine 5'-diphospho)-2-C-methyl-D-erythritol. 2-C-Methyl-D-erythritol 4-phosphate + CTP <=> 4-(Cytidine 5'-diphospho)-2-C-methyl-D-erythritol + Diphosphate (R05633, EC 2.7.7.60). Catalysed by 2-C-methyl-D-erythritol 4-phosphate cytidylyltransferase: EW093_09980.
4. 4-(Cytidine 5'-diphospho)-2-C-methyl-D-erythritol => 2-Phospho-4-(cytidine 5'-diphospho)-2-C-methyl-D-erythritol. 4-(Cytidine 5'-diphospho)-2-C-methyl-D-erythritol + ATP <=> 2-Phospho-4-(cytidine 5'-diphospho)-2-C-methyl-D-erythritol + ADP (R05634, EC 2.7.1.148). Catalysed by 4-diphosphocytidyl-2-C-methyl-D-erythritol kinase: ispE (EW093_16495).
5. 2-Phospho-4-(cytidine 5'-diphospho)-2-C-methyl-D-erythritol => 2-C-Methyl-D-erythritol 2,4-cyclodiphosphate. 2-Phospho-4-(cytidine 5'-diphospho)-2-C-methyl-D-erythritol <=> 2-C-Methyl-D-erythritol 2,4-cyclodiphosphate + CMP (R05637, EC 4.6.1.12). Catalysed by 2-C-methyl-D-erythritol 2,4-cyclodiphosphate synthase: EW093_08945.
6. 2-C-Methyl-D-erythritol 2,4-cyclodiphosphate => 1-Hydroxy-2-methyl-2-butenyl 4-diphosphate. 2-C-Methyl-D-erythritol 2,4-cyclodiphosphate + 2 Reduced ferredoxin <=> 1-Hydroxy-2-methyl-2-butenyl 4-diphosphate + H2O + 2 Oxidized ferredoxin (R08689, EC 1.17.7.1). Catalysed by (E)-4-hydroxy-3-methylbut-2-enyl-diphosphate synthase: EW093_14435. Alternatively: 1-Hydroxy-2-methyl-2-butenyl 4-diphosphate + H2O + Oxidized flavodoxin <=> 2-C-Methyl-D-erythritol 2,4-cyclodiphosphate + Reduced flavodoxin (R10859, EC 1.17.7.3). Catalysed by (E)-4-hydroxy-3-methylbut-2-enyl-diphosphate synthase: EW093_14435.
7. 1-Hydroxy-2-methyl-2-butenyl 4-diphosphate => Isopentenyl diphosphate. 1-Hydroxy-2-methyl-2-butenyl 4-diphosphate + 2 Reduced ferredoxin + 2 H+ <=> Isopentenyl diphosphate + 2 Oxidized ferredoxin + H2O (R05884, EC 1.17.7.4). Catalysed by 4-hydroxy-3-methylbut-2-en-1-yl diphosphate reductase: ispH (EW093_05880).
8. Isopentenyl diphosphate <=> Dimethylallyl diphosphate (R01123, EC 5.3.3.2). Catalysed by isopentenyl-diphosphate Delta-isomerase: EW093_14550.

## Further reactions
- 1-Hydroxy-2-methyl-2-butenyl 4-diphosphate => Dimethylallyl diphosphate. Dimethylallyl diphosphate + 2 Oxidized ferredoxin + H2O <=> 1-Hydroxy-2-methyl-2-butenyl 4-diphosphate + 2 Reduced ferredoxin + 2 H+ (R08210, EC 1.17.7.4). Catalysed by 4-hydroxy-3-methylbut-2-en-1-yl diphosphate reductase: ispH.
- trans,trans-Farnesyl diphosphate => di-trans,poly-cis-Undecaprenyl diphosphate. trans,trans-Farnesyl diphosphate + 8 Isopentenyl diphosphate <=> di-trans,poly-cis-Undecaprenyl diphosphate + 8 Diphosphate (R06447, EC 2.5.1.31). Catalysed by undecaprenyl diphosphate synthase: uppS (EW093_16015).
- S-Farnesyl protein => Protein C-terminal S-farnesyl-L-cysteine. S-Farnesyl protein + H2O <=> Protein C-terminal S-farnesyl-L-cysteine + Peptide (R09845, EC 3.4.24.84). Catalysed by STE24 endopeptidase: EW093_12635.

## Compounds on the reference map, across all species
Pyruvate; Acetyl-CoA; D-Glyceraldehyde 3-phosphate; Isopentenyl diphosphate; Dimethylallyl diphosphate; Acetoacetyl-CoA; Geranyl diphosphate; Geranylgeranyl diphosphate; (S)-3-Hydroxy-3-methylglutaryl-CoA; (R)-Mevalonate; trans,trans-Farnesyl diphosphate; (R)-5-Phosphomevalonate; (2E,6E)-Farnesol; (R)-5-Diphosphomevalonate; all-trans-Hexaprenyl diphosphate; cis-1,4-Polyisoprene; 2-trans,6-trans-Farnesal; all-trans-Nonaprenyl diphosphate; all-trans-Octaprenyl diphosphate; all-trans-Heptaprenyl diphosphate; Protein C-terminal S-farnesyl-L-cysteine; di-trans,poly-cis-Undecaprenyl diphosphate; Protein C-terminal S-farnesyl-L-cysteine methyl ester; Phytyl diphosphate; ditrans,polycis-Polyprenyl diphosphate; Polyprenol; 2-C-Methyl-D-erythritol 4-phosphate; 4-(Cytidine 5'-diphospho)-2-C-methyl-D-erythritol; 2-Phospho-4-(cytidine 5'-diphospho)-2-C-methyl-D-erythritol; 1-Deoxy-D-xylulose 5-phosphate; 2-C-Methyl-D-erythritol 2,4-cyclodiphosphate; 1-Hydroxy-2-methyl-2-butenyl 4-diphosphate; Isoprene; 2-cis,6-trans-Farnesyl diphosphate; all-trans-Decaprenyl diphosphate; trans,octacis-Decaprenyl diphosphate; Farnesylcysteine; 2-cis,6-cis-Farnesyl diphosphate; tritrans,heptacis-Undecaprenyl diphosphate; trans,polycis-Polyprenyl diphosphate; S-Farnesyl protein; trans,trans-Farnesyl phosphate; Isopentenyl phosphate; (R)-Mevalonate 3-phosphate; (R)-Mevalonate 3,5-bisphosphate; trans-Anhydromevalonate 5-phosphate

## Modules complete in this genome
- C5 isoprenoid biosynthesis, non-mevalonate pathway (M00096)

## Related pathways
- Glycolysis / Gluconeogenesis; Ubiquinone and other terpenoid-quinone biosynthesis; Cysteine and methionine metabolism
